MapMan bin: Cell cycle organisation > mitosis and meiosis > metaphase to anaphase transition > Anaphase-Promoting Complex/Cyclosome (APC/C)-dependent ubiquitination > activator protein (FZR)
Species: Eragrostis curvula
Database: MapMan bin assignment (PLAZA 5.0)
Identifier: 13.3.3.1.3
Parent bin: Cell cycle organisation > mitosis and meiosis > metaphase to anaphase transition > Anaphase-Promoting Complex/Cyclosome (APC/C)-dependent ubiquitination

Genes assigned to this bin (2):
- EJB05_08215
- EJB05_55430
